Nucleotides and nucleic acids in Actinoplanes globisporus DSM 43857
Subsystem of EMBL GEMs Actinoplanes globisporus DSM 43857, a genome-scale metabolic model of Actinoplanes globisporus DSM 43857. It holds 6 reactions and 1 gene.
The model file names no subsystems; reactions are grouped by the subsystem or pathway that their identifiers have in BiGG, VMH, KEGG or MetaCyc, so a group may be only a fragment of its pathway.

- H2O + 3'-AMP -> Adenosine + Phosphate in the cytosol. 3  nucleotidase  3  AMP (EC 3.1.3.6), encoded by WP_040433713.1.
- H2O + 3'-UMP -> Phosphate + Uridine in the cytosol. 3  nucleotidase  3  UMP (EC 3.1.3.6), encoded by WP_040433713.1.
- H2O + 3'-cmp -> Cytidine + Phosphate in the cytosol. 3  nucleotidase  3  cMP (EC 3.1.3.6), encoded by WP_040433713.1.
- H2O + 3'-GMP -> Guanosine + Phosphate in the cytosol. 3  nucleotidase  guanosine 3  phosphate (EC 3.1.3.6), encoded by WP_040433713.1.
- ATP + Deoxycytidine -> ADP + DCMP + H+ in the cytosol. Deoxycytidine kinase (EC 2.7.1.145, 2.7.1.213, 2.7.1.74), no gene assigned.
- 2 H2O + O2 + Urate -> Allantoin + CO2 + Hydrogen peroxide in the cytosol. Uricase (EC 1.7.3.3), no gene assigned.